# Integrated stress response (ISR) signaling pathway - Corynebacterium coyleae
KEGG pathway ccoy04156
Organism: Corynebacterium coyleae (Prokaryotes > Bacteria > Actinomycetota > Corynebacterium)
Derived from the reference map by orthology, which does not show that the pathway is active here.
Class: Cellular Processes > Cell growth and death

Genes
  dnaK (CCOY_10825): molecular chaperone DnaK [K04043]
  groL1 (CCOY_02290): 60 kDa chaperonin 1 [K04077; EC 5.6.1.7]
  groL2 (CCOY_10445): 60 kDa chaperonin 1 [K04077; EC 5.6.1.7]
